EMBL GEMs Friedmanniella sagamiharensis DSM 21743: Lipids
Organism: Friedmanniella sagamiharensis DSM 21743
4 reactions and 1 gene.
The model file names no subsystems; reactions are grouped by the subsystem or pathway that their identifiers have in BiGG, VMH, KEGG or MetaCyc, so a group may be only a fragment of its pathway.

reaction | equation | compartment | EC | gene rule | PMID
ACACT5r_1: Acetyl CoA C acyltransferase  decanoyl CoA | Acetyl-CoA + Decanoyl CoA <=> 3-Oxododecanoyl-CoA + CoA | cytosol | 2.3.1.16 | - | -
ACACT6r_1: Acetyl CoA C acyltransferase  dodecanoyl CoA | Acetyl-CoA + Dodecanoyl CoA n C120CoA <=> 3-Oxotetradecanoyl-CoA + CoA | cytosol | - | - | -
ACOAD4_1: Acyl CoA dehydrogenase  decanoyl CoA | NAD+ + Decanoyl CoA <=> Trans-Dec-2-enoyl-CoA + H+ + NADH | cytosol | 1.1.1, 1.3.99.3 | WP_091072964.1 | -
ACOAD5_1: Acyl CoA dehydrogenase  dodecanoyl CoA | NAD+ + Dodecanoyl CoA n C120CoA <=> H+ + NADH + Trans Dodec 2 enoyl CoA | cytosol | - | WP_091072964.1 | -